[NiFe] hydrogenase maturation in Geovibrio thiophilus

Class: Protein modification. Proteins placed by automatic annotation (unreviewed entries).

Member. Genes: hypF (EP073_02430, A0A410JVV4)
  C-terminal L-cysteinyl-[HypE protein] + carbamoyl phosphate + ATP + H2O = C-terminal S-carboxamide-L-cysteinyl-[HypE protein] + AMP + phosphate + diphosphate + H(+) [RHEA:55636]
